Protein homeostasis > ubiquitin-proteasome system > 26S proteasome > 19S regulatory particle > non-ATPase components > regulatory component RPN12
Hordeum vulgare, MapMan bin assignment (PLAZA 5.0)

Identifier: 19.2.5.2.2.11
Parent bin: Protein homeostasis > ubiquitin-proteasome system > 26S proteasome > 19S regulatory particle > non-ATPase components

Genes assigned to this bin (2):
- Horvu_MOREX_2H01G610900
- Horvu_MOREX_4H01G012500
